# Ribosome biogenesis in eukaryotes - Pantoea ananatis PA13
KEGG pathway paq03008
Organism: Pantoea ananatis PA13 (Prokaryotes > Bacteria > Enterobacteria > Pantoea)
The steps and any description are KEGG's general ones. This genome's genes are matched to them by orthology.
Class: Genetic Information Processing > Translation

Ribosomes are the cellular factories responsible for making proteins. In eukaryotes, ribosome biogenesis involves the production and correct assembly of four rRNAs and about 80 ribosomal proteins. It requires hundreds of factors not present in the mature particle. In the absence of these proteins, ribosome biogenesis is stalled and cell growth is terminated even under optimal growth conditions. The primary pre-rRNA transcript is assembled into the 90S pre-ribosome, which contains both 40S and 60S assembly factors. Within this complex, the pre-rRNA is cleaved. pre-60S ribosomes are subjected to several sequential processing steps in the nucleoplasm involving numerous assembly intermediates before it is exported to the cytoplasm and matured into the 60S ribosomal subunit. The pre-40S ribosome is matured to the small ribosomal subunit in the cytoplasm by cleavage.

## Genes
PAGR_g1132: ribonuclease III Rnc [K03685; EC 3.1.26.3]
PAGR_g0489: oligoribonuclease Orn [K13288; EC 3.1.-.-]
